Organism: Ahrensia marina. Proteins placed by automatic annotation (unreviewed entries).

Sub-pathway: D-glyceraldehyde 3-phosphate and glycerone phosphate from D-glucose
Step 2 of 4: glucose-6-phosphate isomerase (EC 5.3.1.9). Genes: pgi (SU32_13110, A0A0N0E6Y8)
  alpha-D-glucose 6-phosphate = beta-D-fructose 6-phosphate [RHEA:11816]

Sub-pathway: D-glyceraldehyde 3-phosphate from glycerone phosphate
Step 1 of 1: triose-phosphate isomerase (EC 5.3.1.1). Genes: tpiA (SU32_09140, A0A0M9GN53)
  D-glyceraldehyde 3-phosphate = dihydroxyacetone phosphate [RHEA:18585]

Sub-pathway: pyruvate from D-glyceraldehyde 3-phosphate
Step 2 of 5: phosphoglycerate kinase (EC 2.7.2.3). Genes: pgk (SU32_10640, A0A0N0E7G5)
  (2R)-3-phosphoglycerate + ATP = (2R)-3-phospho-glyceroyl phosphate + ADP [RHEA:14801]
Step 3 of 5: phosphoglycerate mutase (2,3-diphosphoglycerate-dependent) (EC 5.4.2.11); phosphoglycerate mutase (2,3-diphosphoglycerate-independent) (EC 5.4.2.12). Genes: gpmA (SU32_04745, A0A0M9GP43)
  (2R)-2-phosphoglycerate = (2R)-3-phosphoglycerate [RHEA:15901]
Step 4 of 5: phosphopyruvate hydratase (EC 4.2.1.11). Genes: eno (SU32_08635, A0A0M9GML9)
  (2R)-2-phosphoglycerate = phosphoenolpyruvate + H2O [RHEA:10164]
Step 5 of 5: pyruvate kinase (EC 2.7.1.40). Genes: SU32_14425 (A0A0N0E6Q9)
  pyruvate + ATP = phosphoenolpyruvate + ADP + H(+) [RHEA:18157]

Not placed at a step:
Other members. Genes: SU32_10655 (A0A0N0E7E0)

Pathway: glycolysis (carbohydrate degradation) in Ahrensia marina.
